D-glycero-D-manno-heptose 7-phosphate biosynthesis in Nitrosococcus halophilus Nc 4

Class: Carbohydrate biosynthesis. Proteins placed by automatic annotation (unreviewed entries).

Sub-pathway: D-glycero-alpha-D-manno-heptose 7-phosphate and D-glycero-beta-D-manno-heptose 7-phosphate from sedoheptulose 7-phosphate
Step 1 of 1: D-sedoheptulose-7-phosphate isomerase (EC 5.3.1.28). Genes: gmhA (Nhal_0473, D5BVN1), gmhA (Nhal_1320, D5C0E6)
  2 D-sedoheptulose 7-phosphate = D-glycero-alpha-D-manno-heptose 7-phosphate + D-glycero-beta-D-manno-heptose 7-phosphate [RHEA:27489]
